Transport, Inner Membrane in Legionella waltersii ATCC 51914
Subsystem of EMBL GEMs Legionella waltersii ATCC 51914, a genome-scale metabolic model of Legionella waltersii ATCC 51914. It holds 110 reactions and 37 genes.
The model file names no subsystems; reactions are grouped by the subsystem or pathway that their identifiers have in BiGG, VMH, KEGG or MetaCyc, so a group may be only a fragment of its pathway.

- 1,2-Diacyl-sn-glycerol (dihexadec-9-enoyl, n-C16:1) [periplasm] → 1,2-Diacyl-sn-glycerol (dihexadec-9-enoyl, n-C16:1) [cytosol]. 1,2 diacylglycerol transport via flipping (periplasm to cytoplasm, n-C16:1), no gene assigned.
- 2-tetradec-7-enoyl-sn-glycerol 3-phosphate [periplasm] → 2-tetradec-7-enoyl-sn-glycerol 3-phosphate [cytosol]. 2-Acyl-sn-glycero-3-phosphatidate (n-C14:1) transporter via facilitated diffusion (periplasm), no gene assigned.
- 2-Acyl-sn-glycero-3-phosphoethanolamine (n-C14:0) [periplasm] → 2-Acyl-sn-glycero-3-phosphoethanolamine (n-C14:0) [cytosol]. 2-Acyl-sn-glycero-3-phosphoethanolamine (n-C14:0) transporter via facilitated diffusion (periplasm), no gene assigned.
- 2-Acyl-sn-glycero-3-phosphoethanolamine (n-C14:1) [periplasm] → 2-Acyl-sn-glycero-3-phosphoethanolamine (n-C14:1) [cytosol]. 2-Acyl-sn-glycero-3-phosphoethanolamine (n-C14:1) transporter via facilitated diffusion (periplasm), no gene assigned.
- 2-Acyl-sn-glycero-3-phosphoethanolamine (n-C16:0) [periplasm] → 2-Acyl-sn-glycero-3-phosphoethanolamine (n-C16:0) [cytosol]. 2-Acyl-sn-glycero-3-phosphoethanolamine (n-C16:0) transporter via facilitated diffusion (periplasm), no gene assigned.
- 2-Acyl-sn-glycero-3-phosphoethanolamine (n-C16:1) [periplasm] → 2-Acyl-sn-glycero-3-phosphoethanolamine (n-C16:1) [cytosol]. 2-Acyl-sn-glycero-3-phosphoethanolamine (n-C16:1) transporter via facilitated diffusion (periplasm), no gene assigned.
- 2-Acyl-sn-glycero-3-phosphoethanolamine (n-C18:0) [periplasm] → 2-Acyl-sn-glycero-3-phosphoethanolamine (n-C18:0) [cytosol]. 2-Acyl-sn-glycero-3-phosphoethanolamine (n-C18:0) transporter via facilitated diffusion (periplasm), no gene assigned.
- 2-Acyl-sn-glycero-3-phosphoethanolamine (n-C18:1) [periplasm] → 2-Acyl-sn-glycero-3-phosphoethanolamine (n-C18:1) [cytosol]. 2-Acyl-sn-glycero-3-phosphoethanolamine (n-C18:1) transporter via facilitated diffusion (periplasm), no gene assigned.
- 2-Acyl-sn-glycero-3-phosphoglycerol (n-C14:0) [periplasm] → 2-Acyl-sn-glycero-3-phosphoglycerol (n-C14:0) [cytosol]. 2-Acyl-sn-glycero-3-phosphoglycerol (n-C14:0) transporter via facilitated diffusion (periplasm), no gene assigned.
- 2-Acyl-sn-glycero-3-phosphoglycerol (n-C14:1) [periplasm] → 2-Acyl-sn-glycero-3-phosphoglycerol (n-C14:1) [cytosol]. 2-Acyl-sn-glycero-3-phosphoglycerol (n-C14:1) transporter via facilitated diffusion (periplasm), no gene assigned.
- 2-Acyl-sn-glycero-3-phosphoglycerol (n-C16:0) [periplasm] → 2-Acyl-sn-glycero-3-phosphoglycerol (n-C16:0) [cytosol]. 2-Acyl-sn-glycero-3-phosphoglycerol (n-C16:0) transporter via facilitated diffusion (periplasm), no gene assigned.
- 2-Acyl-sn-glycero-3-phosphoglycerol (n-C16:1) [periplasm] → 2-Acyl-sn-glycero-3-phosphoglycerol (n-C16:1) [cytosol]. 2-Acyl-sn-glycero-3-phosphoglycerol (n-C16:1) transporter via facilitated diffusion (periplasm), no gene assigned.
- 2-Acyl-sn-glycero-3-phosphoglycerol (n-C18:0) [periplasm] → 2-Acyl-sn-glycero-3-phosphoglycerol (n-C18:0) [cytosol]. 2-Acyl-sn-glycero-3-phosphoglycerol (n-C18:0) transporter via facilitated diffusion (periplasm), no gene assigned.
- 2-Acyl-sn-glycero-3-phosphoglycerol (n-C18:1) [periplasm] → 2-Acyl-sn-glycero-3-phosphoglycerol (n-C18:1) [cytosol]. 2-Acyl-sn-glycero-3-phosphoglycerol (n-C18:1) transporter via facilitated diffusion (periplasm), no gene assigned.
- H+ [periplasm] + 3-Oxoadipate [periplasm] ⇌ H+ [cytosol] + 3-Oxoadipate [cytosol]. 3OXOADPt LPAREN pp RPAREN, no gene assigned.
- Acetate [periplasm] + H+ [periplasm] ⇌ Acetate [cytosol] + H+ [cytosol]. Acetate reversible transport via proton symport (periplasm), encoded by WP_058481346.1.
- Adenine [periplasm] + H+ [periplasm] ⇌ Adenine [cytosol] + H+ [cytosol]. Adenine transport via proton symport (reversible) (periplasm), encoded by WP_058481014.1.
- L-Arabinose [periplasm] + H+ [periplasm] ⇌ L-Arabinose [cytosol] + H+ [cytosol]. L-arabinose transport via proton symport (periplasm), encoded by WP_058481102.1.
- L-Arginine [cytosol] + H+ [periplasm] → H+ [cytosol] + L-Arginine [periplasm]. L-arginine transport out via proton antiport (cytoplasm to periplasm), encoded by WP_058480766.1.
- Arsenite [cytosol] + Sodium [periplasm] → Sodium [cytosol] + Arsenite [periplasm]. Arsenite transporter via sodium antiport (periplasm), no gene assigned.
- H+ [periplasm] + Arsenate [periplasm] ⇌ Arsenate [cytosol] + H+ [cytosol]. Arsenate reversible transport via symport (periplasm), encoded by WP_058480869.1.
- L-Aspartate [periplasm] + 2 H+ [periplasm] → L-Aspartate [cytosol] + 2 H+ [cytosol]. Aspartate transport via proton symport (2 H) (periplasm), encoded by WP_058481346.1.
- H+ [periplasm] + Benzoate [periplasm] → H+ [cytosol] + Benzoate [cytosol]. Benzoate transport in via proton symport (periplasm), encoded by WP_058481346.1.
- Cadmium [cytosol] + H+ [periplasm] + Potassium [periplasm] → H+ [cytosol] + Potassium [cytosol] + Cadmium [periplasm]. Cadmium (Cd+2) transport out via proton antiport (periplasm), encoded by (WP_028385232.1 and WP_028385233.1 and WP_058479331.1 and WP_058479399.1) or (WP_028385232.1 and WP_028385233.1 and WP_058479331.1 and WP_058479726.1) or (WP_058479399.1 and WP_058479720.1 and WP_058479721.1 and WP_083500024.1) or (WP_058479720.1 and WP_058479721.1 and WP_058479726.1 and WP_083500024.1).
- ATP [cytosol] + H2O [cytosol] + Cys-Gly [periplasm] → ADP [cytosol] + Cys-Gly [cytosol] + H+ [cytosol] + Phosphate [cytosol]. L-Cysteinylglycine (Cys-Gly) transport via ABC system (periplasm), no gene assigned.
- Citrate [periplasm] + H+ [periplasm] → Citrate [cytosol] + H+ [cytosol]. CITt kt, encoded by WP_058480391.1.
- CO2 [periplasm] ⇌ CO2 [cytosol]. CO2 transporter via diffusion (periplasm), spontaneous (no gene).
- Co2+ [cytosol] + H+ [periplasm] + Potassium [periplasm] → H+ [cytosol] + Potassium [cytosol] + Co2+ [periplasm]. Cobalt transport out via proton antiporter (periplasm), encoded by (WP_028385232.1 and WP_028385233.1 and WP_058479331.1 and WP_058479399.1) or (WP_028385232.1 and WP_028385233.1 and WP_058479331.1 and WP_058479726.1) or (WP_058479399.1 and WP_058479720.1 and WP_058479721.1 and WP_083500024.1) or (WP_058479720.1 and WP_058479721.1 and WP_058479726.1 and WP_083500024.1).
- L-Carnitine [periplasm] + H+ [periplasm] ⇌ L-Carnitine [cytosol] + H+ [cytosol]. L-carnitine outward transport (H+ antiport), encoded by WP_058480274.1 or WP_058481122.1.
- L-Cysteine [cytosol] → L-Cysteine [periplasm]. L-cysteine export via facilitated transport, encoded by WP_058481375.1.
- D-Alanine [periplasm] + H+ [periplasm] → D-Alanine [cytosol] + H+ [cytosol]. D-alanine transport in via proton symport (periplasm), encoded by WP_058481586.1.
- Ethanol [periplasm] ⇌ Ethanol [cytosol]. Ethanol reversible transport via diffusion (periplasm), spontaneous (no gene).
- ATP [cytosol] + Coenzyme A [cytosol] + H+ [periplasm] + Isobutyrate [periplasm] → AMP [cytosol] + H+ [cytosol] + Diphosphate [cytosol] + Isobutyryl-CoA [cytosol]. Fatty-acid--CoA ligase (isobutanoate transport via vectoral Co-A coupling), no gene assigned.
- Formaldehyde [periplasm] ⇌ Formaldehyde [cytosol]. Formaldehyde transport via diffusion (periplasm), spontaneous (no gene).
- GTP [cytosol] + H2O [cytosol] + Fe3+ [periplasm] → Fe3+ [cytosol] + GDP [cytosol] + H+ [cytosol] + Phosphate [cytosol]. Iron (III) transport via ABC system (GTP) (periplasm), encoded by WP_058480851.1.
- ATP [cytosol] + Enterochelin [cytosol] + H2O [cytosol] → ADP [cytosol] + H+ [cytosol] + Phosphate [cytosol] + Enterochelin [periplasm]. Enterochelin transport2 via ABC system periplasm, encoded by WP_058481714.1.
- Enterochelin [cytosol] + H+ [periplasm] → H+ [cytosol] + Enterochelin [periplasm]. Enterochelin transport (secretion), encoded by WP_058481761.1.
- Formate [cytosol] → Formate [periplasm]. Formate transport via diffusion (cytoplasm to periplasm), no gene assigned.
- Fumarate [periplasm] + 2 H+ [periplasm] → Fumarate [cytosol] + 2 H+ [cytosol]. Fumarate transport via proton symport (2 H) (periplasm), encoded by WP_058481346.1.
- ATP [cytosol] + H2O [cytosol] + Sn-Glycero-3-phosphocholine [periplasm] → ADP [cytosol] + Sn-Glycero-3-phosphocholine [cytosol] + H+ [cytosol] + Phosphate [cytosol]. Sn-glycerol-3-phosphocholine transport via ABC system (periplasm), encoded by WP_058480525.1 and WP_058480526.1 and WP_058480527.1 and WP_058481366.1.
- ATP [cytosol] + H2O [cytosol] + Sn-Glycero-3-phosphoethanolamine [periplasm] → ADP [cytosol] + Sn-Glycero-3-phosphoethanolamine [cytosol] + H+ [cytosol] + Phosphate [cytosol]. Sn-glycerol-3-phosphoethanolamine transport via ABC system (periplasm), encoded by WP_058480525.1 and WP_058480526.1 and WP_058480527.1 and WP_058481366.1.
- ATP [cytosol] + H2O [cytosol] + Glycerophosphoglycerol [periplasm] → ADP [cytosol] + Glycerophosphoglycerol [cytosol] + H+ [cytosol] + Phosphate [cytosol]. Sn-glycerol-3-phosphoglycerol transport via ABC system (periplasm), encoded by WP_058480525.1 and WP_058480526.1 and WP_058480527.1 and WP_058481366.1.
- ATP [cytosol] + H2O [cytosol] + Sn-Glycero-3-phospho-1-inositol [periplasm] → ADP [cytosol] + Sn-Glycero-3-phospho-1-inositol [cytosol] + H+ [cytosol] + Phosphate [cytosol]. Sn-glycerol-3-phosphoethanolamine transport via ABC system (periplasm), encoded by WP_058480525.1 and WP_058480526.1 and WP_058480527.1 and WP_058481366.1.
- ATP [cytosol] + H2O [cytosol] + Glycerophosphoserine [periplasm] → ADP [cytosol] + Glycerophosphoserine [cytosol] + H+ [cytosol] + Phosphate [cytosol]. Sn-glycerol-3-phosphoserine transport via ABC system (periplasm), encoded by WP_058480525.1 and WP_058480526.1 and WP_058480527.1 and WP_058481366.1.
- D-Galactose [periplasm] + H+ [periplasm] → D-Galactose [cytosol] + H+ [cytosol]. D-galactose transport in via proton symport (periplasm), encoded by WP_058481102.1.
- D-Glucose [periplasm] + H+ [periplasm] → D-Glucose [cytosol] + H+ [cytosol]. D-glucose transport in via proton symport (periplasm), encoded by WP_058481102.1.
- ATP [cytosol] + H2O [cytosol] + Glycerol 2-phosphate [periplasm] → ADP [cytosol] + Glycerol 2-phosphate [cytosol] + H+ [cytosol] + Phosphate [cytosol]. Sn-Glycerol 2-phosphate transport via ABC system (periplasm), encoded by WP_058480525.1 and WP_058480526.1 and WP_058480527.1 and WP_058481366.1.
- ATP [cytosol] + H2O [cytosol] + Glycerol 3-phosphate [periplasm] → ADP [cytosol] + Glycerol 3-phosphate [cytosol] + H+ [cytosol] + Phosphate [cytosol]. Sn-Glycerol 3-phosphate transport via ABC system (periplasm) (EC 3.6.3.20), encoded by WP_058480525.1 and WP_058480526.1 and WP_058480527.1 and WP_058481366.1.
- Glycerol [cytosol] ⇌ Glycerol [periplasm]. Glycerol transport via channel (periplasm), spontaneous (no gene).
- ATP [cytosol] + Reduced glutathione [cytosol] + H2O [cytosol] → ADP [cytosol] + H+ [cytosol] + Phosphate [cytosol] + Reduced glutathione [periplasm]. Glutathione export via ABC system (cytoplasm to periplasm), encoded by WP_058481062.1.
- H2O [periplasm] ⇌ H2O [cytosol]. H2O transport via diffusion (periplasm), spontaneous (no gene).
- H2 [periplasm] ⇌ H2 [cytosol]. Hydrogen transport diffusion (periplasm), spontaneous (no gene).
- ATP [cytosol] + H2O [cytosol] + KDO(2)-lipid IV(A) [cytosol] → ADP [cytosol] + H+ [cytosol] + Phosphate [cytosol] + KDO(2)-lipid IV(A) [periplasm]. KDO(2)-lipid IV A transport via ABC system (periplasm), encoded by WP_058480086.1 or WP_058480441.1.
- H+ [periplasm] + L-Leucine [periplasm] ⇌ H+ [cytosol] + L-Leucine [cytosol]. L-leucine reversible transport via proton symport (periplasm), no gene assigned.
- 2 H+ [periplasm] + L-Malate [periplasm] → 2 H+ [cytosol] + L-Malate [cytosol]. Malate transport via proton symport (2 H) (periplasm), encoded by WP_058481346.1.
- Methanol [periplasm] ⇌ Methanol [cytosol]. Methanol reversible transport via diffusion (periplasm), spontaneous (no gene).
- Nickel [cytosol] + H+ [periplasm] + Potassium [periplasm] → H+ [cytosol] + Potassium [cytosol] + Nickel [periplasm]. Nickel transport out via antiport (periplasm), encoded by (WP_028385232.1 and WP_028385233.1 and WP_058479331.1 and WP_058479399.1) or (WP_028385232.1 and WP_028385233.1 and WP_058479331.1 and WP_058479726.1) or (WP_058479399.1 and WP_058479720.1 and WP_058479721.1 and WP_083500024.1) or (WP_058479720.1 and WP_058479721.1 and WP_058479726.1 and WP_083500024.1).
- 2 H+ [periplasm] + Oxaloacetate [periplasm] → 2 H+ [cytosol] + Oxaloacetate [cytosol]. Oxaloacetate transport via proton symport 2 H  periplasm, encoded by WP_058481346.1.
- 2 H+ [periplasm] + Orotate [periplasm] → 2 H+ [cytosol] + Orotate [cytosol]. Orotate transport via proton symport (2 H) (periplasm), encoded by WP_058481346.1.
- ATP [cytosol] + H2O [cytosol] + 1,2-didodecanoyl-sn-glycerol 3-phosphate [cytosol] → ADP [cytosol] + H+ [cytosol] + Phosphate [cytosol] + 1,2-didodecanoyl-sn-glycerol 3-phosphate [periplasm]. Phosphatidate transport via ABC system (n-C12:0, periplasm), encoded by WP_058480086.1 or WP_058480441.1.
- ATP [cytosol] + H2O [cytosol] + 1,2-ditetradecanoyl-sn-glycerol 3-phosphate [cytosol] → ADP [cytosol] + H+ [cytosol] + Phosphate [cytosol] + 1,2-ditetradecanoyl-sn-glycerol 3-phosphate [periplasm]. Phosphatidate transport via ABC system (n-C14:0, periplasm), encoded by WP_058480086.1 or WP_058480441.1.
- ATP [cytosol] + H2O [cytosol] + 1,2-ditetradec-7-enoyl-sn-glycerol 3-phosphate [cytosol] → ADP [cytosol] + H+ [cytosol] + Phosphate [cytosol] + 1,2-ditetradec-7-enoyl-sn-glycerol 3-phosphate [periplasm]. Phosphatidate transport via ABC system (n-C14:1, periplasm), encoded by WP_058480086.1 or WP_058480441.1.
- ATP [cytosol] + H2O [cytosol] + 1,2-dihexadecanoyl-sn-glycerol 3-phosphate [cytosol] → ADP [cytosol] + H+ [cytosol] + Phosphate [cytosol] + 1,2-dihexadecanoyl-sn-glycerol 3-phosphate [periplasm]. Phosphatidate transport via ABC system (n-C16:0, periplasm), encoded by WP_058480086.1 or WP_058480441.1.
- ATP [cytosol] + H2O [cytosol] + 1,2-dihexadec-9-enoyl-sn-glycerol 3-phosphate [cytosol] → ADP [cytosol] + H+ [cytosol] + Phosphate [cytosol] + 1,2-dihexadec-9-enoyl-sn-glycerol 3-phosphate [periplasm]. Phosphatidate transport via ABC system (n-C16:1, periplasm), encoded by WP_058480086.1 or WP_058480441.1.
- ATP [cytosol] + H2O [cytosol] + 1,2-dioctadecanoyl-sn-glycerol 3-phosphate [cytosol] → ADP [cytosol] + H+ [cytosol] + Phosphate [cytosol] + 1,2-dioctadecanoyl-sn-glycerol 3-phosphate [periplasm]. Phosphatidate transport via ABC system (n-C18:0, periplasm), encoded by WP_058480086.1 or WP_058480441.1.
- ATP [cytosol] + H2O [cytosol] + 1,2-dioctadec-11-enoyl-sn-glycerol 3-phosphate [cytosol] → ADP [cytosol] + H+ [cytosol] + Phosphate [cytosol] + 1,2-dioctadec-11-enoyl-sn-glycerol 3-phosphate [periplasm]. Phosphatidate transport via ABC system (n-C18:1, periplasm), encoded by WP_058480086.1 or WP_058480441.1.
- ATP [cytosol] + H2O [cytosol] + Phosphatidylethanolamine (didodecanoyl, n-C12:0) [cytosol] → ADP [cytosol] + H+ [cytosol] + Phosphate [cytosol] + Phosphatidylethanolamine (didodecanoyl, n-C12:0) [periplasm]. Phosphatidylethanolamine transport via ABC system (n-C12:0, periplasm), encoded by WP_058480086.1 or WP_058480441.1.
- ATP [cytosol] + H2O [cytosol] + Phosphatidylethanolamine (ditetradecanoyl, n-C14:0) [cytosol] → ADP [cytosol] + H+ [cytosol] + Phosphate [cytosol] + Phosphatidylethanolamine (ditetradecanoyl, n-C14:0) [periplasm]. Phosphatidylethanolamine transport via ABC system (n-C14:0, periplasm), encoded by WP_058480086.1 or WP_058480441.1.
- ATP [cytosol] + H2O [cytosol] + Phosphatidylethanolamine (ditetradec-7-enoyl, n-C14:1) [cytosol] → ADP [cytosol] + H+ [cytosol] + Phosphate [cytosol] + Phosphatidylethanolamine (ditetradec-7-enoyl, n-C14:1) [periplasm]. Phosphatidylethanolamine transport via ABC system (n-C14:1, periplasm), encoded by WP_058480086.1 or WP_058480441.1.
- ATP [cytosol] + H2O [cytosol] + Phosphatidylethanolamine (dihexadecanoyl, n-C16:0) [cytosol] → ADP [cytosol] + H+ [cytosol] + Phosphate [cytosol] + Phosphatidylethanolamine (dihexadecanoyl, n-C16:0) [periplasm]. Phosphatidylethanolamine transport via ABC system (n-C16:0, periplasm), encoded by WP_058480086.1 or WP_058480441.1.
- ATP [cytosol] + H2O [cytosol] + Phosphatidylethanolamine (dihexadec-9enoyl, n-C16:1) [cytosol] → ADP [cytosol] + H+ [cytosol] + Phosphate [cytosol] + Phosphatidylethanolamine (dihexadec-9enoyl, n-C16:1) [periplasm]. Phosphatidylethanolamine transport via ABC system (n-C16:1, periplasm), encoded by WP_058480086.1 or WP_058480441.1.
- ATP [cytosol] + H2O [cytosol] + Phosphatidylethanolamine (dioctadecanoyl, n-C18:0) [cytosol] → ADP [cytosol] + H+ [cytosol] + Phosphate [cytosol] + Phosphatidylethanolamine (dioctadecanoyl, n-C18:0) [periplasm]. Phosphatidylethanolamine transport via ABC system (n-C18:0, periplasm), encoded by WP_058480086.1 or WP_058480441.1.
- ATP [cytosol] + H2O [cytosol] + Phosphatidylethanolamine (dioctadec-11-enoyl, n-C18:1) [cytosol] → ADP [cytosol] + H+ [cytosol] + Phosphate [cytosol] + Phosphatidylethanolamine (dioctadec-11-enoyl, n-C18:1) [periplasm]. Phosphatidylethanolamine transport via ABC system (n-C18:1, periplasm), encoded by WP_058480086.1 or WP_058480441.1.
- ATP [cytosol] + H2O [cytosol] + Phosphatidylglycerol (didodecanoyl, n-C12:0) [cytosol] → ADP [cytosol] + H+ [cytosol] + Phosphate [cytosol] + Phosphatidylglycerol (didodecanoyl, n-C12:0) [periplasm]. Phosphatidylglycerol transport via ABC system (n-C12:0, periplasm), encoded by WP_058480086.1 or WP_058480441.1.
- ATP [cytosol] + H2O [cytosol] + Phosphatidylglycerol (ditetradecanoyl, n-C14:0) [cytosol] → ADP [cytosol] + H+ [cytosol] + Phosphate [cytosol] + Phosphatidylglycerol (ditetradecanoyl, n-C14:0) [periplasm]. Phosphatidylglycerol transport via ABC system (n-C14:0, periplasm), encoded by WP_058480086.1 or WP_058480441.1.
- ATP [cytosol] + H2O [cytosol] + Phosphatidylglycerol (ditetradec-7-enoyl, n-C14:1) [cytosol] → ADP [cytosol] + H+ [cytosol] + Phosphate [cytosol] + Phosphatidylglycerol (ditetradec-7-enoyl, n-C14:1) [periplasm]. Phosphatidylglycerol transport via ABC system (n-C14:1, periplasm), encoded by WP_058480086.1 or WP_058480441.1.
- ATP [cytosol] + H2O [cytosol] + Phosphatidylglycerol (dihexadecanoyl, n-C16:0) [cytosol] → ADP [cytosol] + H+ [cytosol] + Phosphate [cytosol] + Phosphatidylglycerol (dihexadecanoyl, n-C16:0) [periplasm]. Phosphatidylglycerol transport via ABC system (n-C16:0, periplasm), encoded by WP_058480086.1 or WP_058480441.1.
- ATP [cytosol] + H2O [cytosol] + Phosphatidylglycerol (dihexadec-9-enoyl, n-C16:1) [cytosol] → ADP [cytosol] + H+ [cytosol] + Phosphate [cytosol] + Phosphatidylglycerol (dihexadec-9-enoyl, n-C16:1) [periplasm]. Phosphatidylglycerol transport via ABC system (n-C16:1, periplasm), encoded by WP_058480086.1 or WP_058480441.1.
- ATP [cytosol] + H2O [cytosol] + Phosphatidylglycerol (dioctadecanoyl, n-C18:0) [cytosol] → ADP [cytosol] + H+ [cytosol] + Phosphate [cytosol] + Phosphatidylglycerol (dioctadecanoyl, n-C18:0) [periplasm]. Phosphatidylglycerol transport via ABC system (n-C18:0, periplasm), encoded by WP_058480086.1 or WP_058480441.1.
- ATP [cytosol] + H2O [cytosol] + Phosphatidylglycerol (dioctadec-11-enoyl, n-C18:1) [cytosol] → ADP [cytosol] + H+ [cytosol] + Phosphate [cytosol] + Phosphatidylglycerol (dioctadec-11-enoyl, n-C18:1) [periplasm]. Phosphatidylglycerol transport via ABC system (n-C18:1, periplasm), encoded by WP_058480086.1 or WP_058480441.1.
- ATP [cytosol] + H2O [cytosol] + Phosphatidylglycerophosphate (didodecanoyl, n-C12:0) [cytosol] → ADP [cytosol] + H+ [cytosol] + Phosphate [cytosol] + Phosphatidylglycerophosphate (didodecanoyl, n-C12:0) [periplasm]. Phosphatidylglycerophosphate transport via ABC system (n-C12:0, periplasm), encoded by WP_058480086.1 or WP_058480441.1.
- ATP [cytosol] + H2O [cytosol] + Phosphatidylglycerophosphate (ditetradecanoyl, n-C14:0) [cytosol] → ADP [cytosol] + H+ [cytosol] + Phosphate [cytosol] + Phosphatidylglycerophosphate (ditetradecanoyl, n-C14:0) [periplasm]. Phosphatidylglycerophosphate transport via ABC system (n-C14:0, periplasm), encoded by WP_058480086.1 or WP_058480441.1.
- ATP [cytosol] + H2O [cytosol] + Phosphatidylglycerophosphate (ditetradec-7-enoyl, n-C14:1) [cytosol] → ADP [cytosol] + H+ [cytosol] + Phosphate [cytosol] + Phosphatidylglycerophosphate (ditetradec-7-enoyl, n-C14:1) [periplasm]. Phosphatidylglycerophosphate transport via ABC system (n-C14:1, periplasm), encoded by WP_058480086.1 or WP_058480441.1.
- ATP [cytosol] + H2O [cytosol] + Phosphatidylglycerophosphate (dihexadecanoyl, n-C16:0) [cytosol] → ADP [cytosol] + H+ [cytosol] + Phosphate [cytosol] + Phosphatidylglycerophosphate (dihexadecanoyl, n-C16:0) [periplasm]. Phosphatidylglycerophosphate transport via ABC system (n-C16:0, periplasm), encoded by WP_058480086.1 or WP_058480441.1.
- ATP [cytosol] + H2O [cytosol] + Phosphatidylglycerophosphate (dihexadec-9-enoyl, n-C16:1) [cytosol] → ADP [cytosol] + H+ [cytosol] + Phosphate [cytosol] + Phosphatidylglycerophosphate (dihexadec-9-enoyl, n-C16:1) [periplasm]. Phosphatidylglycerophosphate transport via ABC system (n-C16:1, periplasm), encoded by WP_058480086.1 or WP_058480441.1.
- ATP [cytosol] + H2O [cytosol] + Phosphatidylglycerophosphate (dioctadecanoyl, n-C18:0) [cytosol] → ADP [cytosol] + H+ [cytosol] + Phosphate [cytosol] + Phosphatidylglycerophosphate (dioctadecanoyl, n-C18:0) [periplasm]. Phosphatidylglycerophosphate transport via ABC system (n-C18:0, periplasm), encoded by WP_058480086.1 or WP_058480441.1.
- ATP [cytosol] + H2O [cytosol] + Phosphatidylglycerophosphate (dioctadec-11-enoyl, n-C18:1) [cytosol] → ADP [cytosol] + H+ [cytosol] + Phosphate [cytosol] + Phosphatidylglycerophosphate (dioctadec-11-enoyl, n-C18:1) [periplasm]. Phosphatidylglycerophosphate transport via ABC system (n-C18:1, periplasm), encoded by WP_058480086.1 or WP_058480441.1.
- H+ [periplasm] + Propionate (n-C3:0) [periplasm] → H+ [cytosol] + Propionate (n-C3:0) [cytosol]. H+/Propionate symporter (periplasm), no gene assigned.
- ATP [cytosol] + H2O [cytosol] + L-Prolinylglycine [periplasm] → ADP [cytosol] + H+ [cytosol] + Phosphate [cytosol] + L-Prolinylglycine [cytosol]. L-Prolinylglycine (Pro-Gly) transport via ABC system (periplasm), no gene assigned.
- H+ [periplasm] + L-Proline [periplasm] ⇌ H+ [cytosol] + L-Proline [cytosol]. L-proline reversible transport via proton symport (periplasm), encoded by WP_058479794.1 or WP_058480274.1 or WP_058481122.1.
- ATP [cytosol] + H2O [cytosol] + Salmochelin-S4 [cytosol] → ADP [cytosol] + H+ [cytosol] + Phosphate [cytosol] + Salmochelin-S4 [periplasm]. Salmochelin S4 transport via ABC system periplasm, encoded by WP_058481714.1.
- H+ [periplasm] + L-Serine [periplasm] ⇌ H+ [cytosol] + L-Serine [cytosol]. L-serine reversible transport via proton symport (periplasm), encoded by WP_058479915.1.
- H+ [periplasm] + 4-Hydroxybenzoate [periplasm] ⇌ 4-Hydroxybenzoate [cytosol] + H+ [cytosol]. UHBZ1t LPAREN pp RPAREN, no gene assigned.
- H+ [periplasm] + Uridine [periplasm] ⇌ H+ [cytosol] + Uridine [cytosol]. Uridine transport in via proton symport (periplasm), no gene assigned.
- H+ [periplasm] + L-Valine [periplasm] ⇌ H+ [cytosol] + L-Valine [cytosol]. L-valine reversible transport via proton symport (periplasm), no gene assigned.
- Zinc [cytosol] + H+ [periplasm] + Potassium [periplasm] → H+ [cytosol] + Potassium [cytosol] + Zinc [periplasm]. Zinc transport out via antiport (periplasm), encoded by (WP_028385232.1 and WP_028385233.1 and WP_058479331.1 and WP_058479399.1) or (WP_028385232.1 and WP_028385233.1 and WP_058479331.1 and WP_058479726.1) or (WP_058479399.1 and WP_058479720.1 and WP_058479721.1 and WP_083500024.1) or (WP_058479720.1 and WP_058479721.1 and WP_058479726.1 and WP_083500024.1).
- 4-Aminobutanoate [periplasm] + H+ [periplasm] → 4-Aminobutanoate [cytosol] + H+ [cytosol]. 4-aminobutyrate transport in via proton symport (periplasm), no gene assigned.
- 4-Aminobutanoate [cytosol] + L-Glutamate [periplasm] ⇌ L-Glutamate [cytosol] + 4-Aminobutanoate [periplasm]. 4-aminobutyrate/glutamate antiport (periplasm), encoded by WP_058481085.1.
- D-Carnitine [periplasm] + H+ [periplasm] ⇌ D-Carnitine [cytosol] + H+ [cytosol]. D-carnitine outward transport (H+ antiport), encoded by WP_058480274.1 or WP_058481122.1.
- D-Carnitine [cytosol] + L-Carnitine [periplasm] → L-Carnitine [cytosol] + D-Carnitine [periplasm]. L-carnitine/D-carnitine antiporter (periplasm), no gene assigned.
- H+ [periplasm] + D Arabinose [periplasm] → H+ [cytosol] + D Arabinose [cytosol]. D-arabinose transport via proton symport (periplasm), encoded by WP_058480008.1 or WP_058481102.1.
- H+ [periplasm] + D Arabinose [cytosol] → H+ [cytosol] + D Arabinose [periplasm]. D-arabinose transport via proton antiport (periplasm), no gene assigned.
- GTP [cytosol] + H2O [cytosol] + Fe2+ [periplasm] → Fe2+ [cytosol] + GDP [cytosol] + H+ [cytosol] + Phosphate [cytosol]. Iron (II) transport via ABC system (GTP) (periplasm), encoded by WP_058480851.1.
- Fe2+ [cytosol] + H+ [periplasm] + Potassium [periplasm] → H+ [cytosol] + Potassium [cytosol] + Fe2+ [periplasm]. Iron(II) transport out via antiport (periplasm), encoded by (WP_028385232.1 and WP_028385233.1 and WP_058479331.1 and WP_058479399.1) or (WP_028385232.1 and WP_028385233.1 and WP_058479331.1 and WP_058479726.1) or (WP_058479399.1 and WP_058479720.1 and WP_058479721.1 and WP_083500024.1) or (WP_058479720.1 and WP_058479721.1 and WP_058479726.1 and WP_083500024.1).
- H+ [cytosol] + Indole [cytosol] → H+ [periplasm] + Indole [periplasm]. Indole transport via proton symport, irreversible (periplasm), encoded by WP_058480389.1 or WP_058480935.1 or (WP_058480389.1 and WP_058480936.1) or (WP_058480389.1 and WP_058480936.1 and WP_058481433.1).
- H+ [periplasm] + Indole [periplasm] ⇌ H+ [cytosol] + Indole [cytosol]. Indole transport via proton symport, reversible (periplasm), no gene assigned.
- H+ [periplasm] + L-Lysine [periplasm] → H+ [cytosol] + L-Lysine [cytosol]. L-lysine transport in via proton symport (periplasm), encoded by WP_058480126.1.
- L-Lysine [cytosol] + H+ [periplasm] → H+ [cytosol] + L-Lysine [periplasm]. L-lysine transport out via proton antiport (cytoplasm to periplasm), encoded by WP_058480766.1.
- 2 H+ [periplasm] + Succinate [periplasm] → 2 H+ [cytosol] + Succinate [cytosol]. Succinate transport via proton symport (2 H) (periplasm), encoded by WP_058481346.1.
- Succinate [cytosol] + H+ [periplasm] → H+ [cytosol] + Succinate [periplasm]. Succinate transport out via proton antiport (periplasm), no gene assigned.